A KEGG organism pathway
Organism: Listeria grayi (Prokaryotes > Bacteria > Bacilli > Listeria)
Genes are placed on KEGG's reference pathway by orthology. The organism may not use every step.

[Reaction sequence 1 (genes listed for only part of it)]
1. L-Glutamate => 4-Aminobutanoate. L-Glutamate <=> 4-Aminobutanoate + CO2 (R00261, EC 4.1.1.15). Catalysed by glutamate decarboxylase: gadB (NCTC10812_02406).
2. 4-Aminobutanoate <=> Succinate semialdehyde. Reaction R01648 or R10178. No gene is listed for this step.
3. Succinate semialdehyde => Succinate. Succinate semialdehyde + NAD+ + H2O <=> Succinate + NADH + H+ (R00713, EC 1.2.1.16). Catalysed by succinate-semialdehyde dehydrogenase / glutarate-semialdehyde dehydrogenase: gabD (NCTC10812_01959). Alternatively: Succinate semialdehyde + NADP+ + H2O <=> Succinate + NADPH + H+ (R00714, EC 1.2.1.16, 1.2.1.79). Catalysed by succinate-semialdehyde dehydrogenase / glutarate-semialdehyde dehydrogenase: gabD.

[Further reactions]
- Acetoacetyl-CoA + Acetyl-CoA => (S)-3-Hydroxy-3-methylglutaryl-CoA. (S)-3-Hydroxy-3-methylglutaryl-CoA + CoA <=> Acetyl-CoA + H2O + Acetoacetyl-CoA (R01978, EC 2.3.3.10). Catalysed by hydroxymethylglutaryl-CoA synthase: pksG (NCTC10812_01116).
- Pyruvate => Acetyl-CoA. Acetyl-CoA + Formate <=> CoA + Pyruvate (R00212, EC 2.3.1.54). Catalysed by formate C-acetyltransferase: pflB (NCTC10812_01347).
- Pyruvate => (S)-2-Acetolactate. (S)-2-Acetolactate + CO2 <=> 2 Pyruvate (R00226, EC 2.2.1.6). Catalysed by acetolactate synthase I/II/III large subunit: budB (NCTC10812_00824), ilvB (NCTC10812_00845); acetolactate synthase I/III small subunit: ilvH (NCTC10812_00844).
- (S)-2-Acetolactate => (R)-Acetoin. (S)-2-Acetolactate <=> (R)-Acetoin + CO2 (R02948, EC 4.1.1.5). Catalysed by acetolactate decarboxylase: aldB (NCTC10812_00836).
- Butanal => Butanoyl-CoA. Butanal + CoA + NAD+ <=> Butanoyl-CoA + NADH + H+ (R01172, EC 1.2.1.10). Catalysed by acetaldehyde dehydrogenase / alcohol dehydrogenase: adhE (NCTC10812_01644).

[Compounds on the reference map, across all species]
Pyruvate; Acetyl-CoA; L-Glutamate; 2-Oxoglutarate; Succinate; Succinyl-CoA; Fumarate; Methanol; Butanoyl-CoA; Acetoacetate; Acetone; Succinate semialdehyde; Butanoic acid; Acetoacetyl-CoA; 4-Aminobutanoate; (S)-3-Hydroxy-3-methylglutaryl-CoA; (R)-Malate; Diacetyl; (R)-Acetoin; Crotonoyl-CoA; 4-Hydroxybutanoic acid; (R)-3-Hydroxybutanoate; (S)-3-Hydroxybutanoyl-CoA; Maleic acid; Butanal; (S)-Acetoin; Propan-2-ol; Vinylacetyl-CoA; Glutaconyl-1-CoA; Butanoylphosphate; 2-Hydroxyglutarate; (R,R)-Butane-2,3-diol; (S,S)-Butane-2,3-diol; 2-Hydroxyglutaryl-CoA; (R)-3-Hydroxybutanoyl-CoA; (R)-3-((R)-3-Hydroxybutanoyloxy)butanoate; (S)-2-Acetolactate; 1-Butanol; Poly-beta-hydroxybutyrate; 3-Butynoate; 3-Butyn-1-al; 3-Butyn-1-ol; 4-Hydroxybutyryl-CoA; Methyl acetate; meso-2,3-Butanediol; Propane; Butane

Name of this pathway: Butanoate metabolism - Listeria grayi
KEGG pathway lgz00650
Class: Metabolism > Carbohydrate metabolism

[Related pathways]
- Glycolysis / Gluconeogenesis; Citrate cycle (TCA cycle); Alanine, aspartate and glutamate metabolism; Arginine and proline metabolism; Pyruvate metabolism; Vitamin B6 metabolism
